Organism: Eucalyptus grandis
Source: MapMan bin assignment (PLAZA 5.0)

Genes assigned to this bin (1):
- LOC104418735 (ferredoxin--nitrite reductase, chloroplastic)

MapMan bin: Nutrient uptake > nitrogen assimilation > nitrate assimilation > nitrite reductase
Identifier: 25.1.3.2
Parent bin: Nutrient uptake > nitrogen assimilation > nitrate assimilation
